Pathway: Carbon fixation in photosynthetic organisms - Elizabethkingia anophelis NUHP1
KEGG pathway eao00710
Organism: Elizabethkingia anophelis NUHP1 (Prokaryotes > Bacteria > Bacteroidota > Elizabethkingia)
The steps and any description are KEGG's general ones. This genome's genes are matched to them by orthology.
Class: Metabolism > Energy metabolism

CAM (Crassulacean acid metabolism), dark (module M00168, complete in this genome):
Step 1: Phosphoenolpyruvate + CO2 => Oxaloacetate. Orthophosphate + Oxaloacetate <=> H2O + Phosphoenolpyruvate + CO2 (R00345, EC 4.1.1.31). Catalysed by phosphoenolpyruvate carboxylase: BD94_2008.
Step 2: Oxaloacetate => (S)-Malate. (S)-Malate + NAD+ <=> Oxaloacetate + NADH + H+ (R00342, EC 1.1.1.37). Catalysed by malate dehydrogenase: BD94_0778.

Reductive pentose phosphate cycle (Calvin cycle) (module M00165, partly present):
Step 1: CO2 + D-Ribulose 1,5-bisphosphate => 3-Phospho-D-glycerate. Reaction R00024. No gene is listed for this step.
Step 2: 3-Phospho-D-glycerate => 3-Phospho-D-glyceroyl phosphate. ATP + 3-Phospho-D-glycerate <=> ADP + 3-Phospho-D-glyceroyl phosphate (R01512, EC 2.7.2.3). Catalysed by phosphoglycerate kinase: BD94_4070.
Step 3: 3-Phospho-D-glyceroyl phosphate => D-Glyceraldehyde 3-phosphate. D-Glyceraldehyde 3-phosphate + Orthophosphate + NAD+ <=> 3-Phospho-D-glyceroyl phosphate + NADH + H+ (R01061, EC 1.2.1.12). Catalysed by glyceraldehyde 3-phosphate dehydrogenase (phosphorylating): BD94_0725.
Step 4: D-Glyceraldehyde 3-phosphate <=> Glycerone phosphate (R01015, EC 5.3.1.1). Catalysed by triosephosphate isomerase (TIM): BD94_1181.
Step 5: D-Glyceraldehyde 3-phosphate + Glycerone phosphate => D-Fructose 1,6-bisphosphate. D-Fructose 1,6-bisphosphate <=> Glycerone phosphate + D-Glyceraldehyde 3-phosphate (R01068, EC 4.1.2.13). Catalysed by fructose-bisphosphate aldolase, class II: BD94_3960.
Step 6: D-Fructose 1,6-bisphosphate => D-Fructose 6-phosphate. D-Fructose 1,6-bisphosphate + H2O <=> D-Fructose 6-phosphate + Orthophosphate (R00762, EC 3.1.3.11). Catalysed by fructose-1,6-bisphosphatase I: BD94_3050.
Step 7: D-Fructose 6-phosphate + D-Glyceraldehyde 3-phosphate <=> D-Erythrose 4-phosphate + D-Xylulose 5-phosphate (R01067, EC 2.2.1.1). Catalysed by transketolase: BD94_3138, BD94_3139.
Step 8: D-Erythrose 4-phosphate + Glycerone phosphate => Sedoheptulose 1,7-bisphosphate. Sedoheptulose 1,7-bisphosphate <=> Glycerone phosphate + D-Erythrose 4-phosphate (R01829, EC 4.1.2.13). Catalysed by fructose-bisphosphate aldolase, class II: BD94_3960.
Step 9: From the product of step 7: D-Erythrose 4-phosphate + D-Fructose 6-phosphate => Sedoheptulose 7-phosphate + D-Glyceraldehyde 3-phosphate. Sedoheptulose 7-phosphate + D-Glyceraldehyde 3-phosphate <=> D-Erythrose 4-phosphate + D-Fructose 6-phosphate (R08575, EC 2.2.1.2). Catalysed by transaldolase: BD94_2195.
Step 10: From the product of step 8: Sedoheptulose 1,7-bisphosphate => Sedoheptulose 7-phosphate. Reaction R01845. No gene is listed for this step.
Step 11: Sedoheptulose 7-phosphate + D-Glyceraldehyde 3-phosphate <=> D-Ribose 5-phosphate + D-Xylulose 5-phosphate (R01641, EC 2.2.1.1). Catalysed by transketolase: BD94_3138, BD94_3139.
Step 12: D-Ribose 5-phosphate <=> D-Ribulose 5-phosphate (R01056, EC 5.3.1.6). Catalysed by ribose 5-phosphate isomerase B: BD94_4069.
Step 13: From the product of step 11: D-Xylulose 5-phosphate => D-Ribulose 5-phosphate. D-Ribulose 5-phosphate <=> D-Xylulose 5-phosphate (R01529, EC 5.1.3.1). Catalysed by ribulose-phosphate 3-epimerase: BD94_2265.
Step 14: D-Ribulose 5-phosphate => D-Ribulose 1,5-bisphosphate. Reaction R01523. No gene is listed for this step.

Further reactions:
  Oxaloacetate => Phosphoenolpyruvate. ATP + Oxaloacetate <=> ADP + Phosphoenolpyruvate + CO2 (R00341, EC 4.1.1.49). Catalysed by phosphoenolpyruvate carboxykinase (ATP): BD94_3767.
  (S)-Malate <=> Pyruvate + CO2. (S)-Malate + NADP+ <=> Pyruvate + CO2 + NADPH + H+ (R00216, EC 1.1.1.40). Catalysed by malate dehydrogenase (oxaloacetate-decarboxylating)(NADP+): BD94_3416.

Modules complete in this genome:
  CAM (Crassulacean acid metabolism), dark (M00168)
